Multi-process regulation > circadian clock system > evening element regulation
Helianthus annuus, MapMan bin assignment (PLAZA 5.0)

Identifier: 27.1.6
Parent bin: Multi-process regulation > circadian clock system
Child terms with annotated genes: Multi-process regulation > circadian clock system > evening element regulation > transcriptional co-activator (LNK) (5); Multi-process regulation > circadian clock system > evening element regulation > clock factor (REVEILLE) (5); Multi-process regulation > circadian clock system > evening element regulation > Evening Complex (EC) (20)

Multi-process regulation > circadian clock system > evening element regulation > transcriptional co-activator (LNK) (5):
HanXRQChr03g0066941 HanXRQChr04g0095061 HanXRQChr09g0249611 HanXRQChr10g0295841 HanXRQChr16g0514001

Multi-process regulation > circadian clock system > evening element regulation > clock factor (REVEILLE) (5):
HanXRQChr05g0129261 HanXRQChr07g0195691 HanXRQChr12g0381101 HanXRQChr14g0462561 HanXRQChr16g0521811

Multi-process regulation > circadian clock system > evening element regulation > Evening Complex (EC) (20):
- HanXRQChr01g0008011
- HanXRQChr01g0027091
- HanXRQChr02g0047961
- HanXRQChr03g0060141
- HanXRQChr04g0118841
- HanXRQChr05g0135231
- HanXRQChr05g0135771
- HanXRQChr05g0139911
- HanXRQChr06g0179041
- HanXRQChr08g0236141
- HanXRQChr09g0261711
- HanXRQChr09g0276971
- HanXRQChr10g0319641
- HanXRQChr12g0354131
- HanXRQChr12g0370481
- HanXRQChr12g0374161
- HanXRQChr14g0452221
- HanXRQChr15g0479911
- HanXRQChr17g0539091
- HanXRQChr17g0565451
